L-histidine biosynthesis in Halorubrum xinjiangense

Class: Amino-acid biosynthesis. Proteins placed by automatic annotation (unreviewed entries).

Sub-pathway: L-histidine from 5-phospho-alpha-D-ribose 1-diphosphate
Step 1 of 9: ATP phosphoribosyltransferase (EC 2.4.2.17). Genes: hisG (SAMN04488067_11536, A0A1G7RFW3)
  1-(5-phospho-beta-D-ribosyl)-ATP + diphosphate = 5-phospho-alpha-D-ribose 1-diphosphate + ATP [RHEA:18473]
Step 2 of 9: phosphoribosyl-ATP diphosphatase (EC 3.6.1.31). Genes: hisE (SAMN04488067_1166, A0A1G7RLY0)
  1-(5-phospho-beta-D-ribosyl)-ATP + H2O = 1-(5-phospho-beta-D-ribosyl)-5'-AMP + diphosphate + H(+) [RHEA:22828]
Step 3 of 9: phosphoribosyl-AMP cyclohydrolase (EC 3.5.4.19). Genes: hisI (SAMN04488067_11132, A0A1G7Q4N2)
  1-(5-phospho-beta-D-ribosyl)-5'-AMP + H2O = 1-(5-phospho-beta-D-ribosyl)-5-[(5-phospho-beta-D-ribosylamino)methylideneamino]imidazole-4-carboxamide [RHEA:20049]
Step 4 of 9: 1-(5-phosphoribosyl)-5-[(5-phosphoribosylamino)methylideneamino]imidazole-4-carboxamide isomerase (EC 5.3.1.16). Genes: hisA (SAMN04488067_10923, A0A1G7P3S4)
  1-(5-phospho-beta-D-ribosyl)-5-[(5-phospho-beta-D-ribosylamino)methylideneamino]imidazole-4-carboxamide = 5-[(5-phospho-1-deoxy-D-ribulos-1-ylimino)methylamino]-1-(5-phospho-beta-D-ribosyl)imidazole-4-carboxamide [RHEA:15469]
Step 5 of 9: imidazole glycerol-phosphate synthase (EC 4.3.2.10). Genes: hisF (SAMN04488067_101280, A0A1G7H9M4)
  5-[(5-phospho-1-deoxy-D-ribulos-1-ylimino)methylamino]-1-(5-phospho-beta-D-ribosyl)imidazole-4-carboxamide + L-glutamine = D-erythro-1-(imidazol-4-yl)glycerol 3-phosphate + 5-amino-1-(5-phospho-beta-D-ribosyl)imidazole-4-carboxamide + L-glutamate + H(+) [RHEA:24793]
Step 5 of 9: imidazole glycerol-phosphate synthase (EC 4.3.2.10); glutaminase (EC 3.5.1.2). Genes: hisH (SAMN04488067_11743, A0A1G7RW54)
  5-[(5-phospho-1-deoxy-D-ribulos-1-ylimino)methylamino]-1-(5-phospho-beta-D-ribosyl)imidazole-4-carboxamide + L-glutamine = D-erythro-1-(imidazol-4-yl)glycerol 3-phosphate + 5-amino-1-(5-phospho-beta-D-ribosyl)imidazole-4-carboxamide + L-glutamate + H(+) [RHEA:24793]
  L-glutamine + H2O = L-glutamate + NH4(+) [RHEA:15889]
Step 6 of 9: imidazoleglycerol-phosphate dehydratase (EC 4.2.1.19). Genes: hisB (SAMN04488067_10921, A0A1G7P3V3)
  D-erythro-1-(imidazol-4-yl)glycerol 3-phosphate = 3-(imidazol-4-yl)-2-oxopropyl phosphate + H2O [RHEA:11040]
Step 7 of 9: histidinol-phosphate transaminase (EC 2.6.1.9). Genes: hisC (SAMN04488067_10844, A0A1G7NNW2)
  L-histidinol phosphate + 2-oxoglutarate = 3-(imidazol-4-yl)-2-oxopropyl phosphate + L-glutamate [RHEA:23744]
Step 8 of 9: histidinol-phosphatase (EC 3.1.3.15). Genes: SAMN04488067_1192 (A0A1G7S639)
  L-histidinol phosphate + H2O = L-histidinol + phosphate [RHEA:14465]
Step 9 of 9: histidinol dehydrogenase (EC 1.1.1.23). Genes: hisD (SAMN04488067_10714, A0A1G7N260)
  L-histidinol + 2 NAD(+) + H2O = L-histidine + 2 NADH + 3 H(+) [RHEA:20641]
